# Cell cycle - Caulobacter - Devosia neptuniae
KEGG pathway dnp04112
Organism: Devosia neptuniae (Prokaryotes > Bacteria > Alphaproteobacteria > Devosia)
The steps and any description are KEGG's general ones. This genome's genes are matched to them by orthology.
Class: Cellular Processes > Cell growth and death

## Interactions and regulation (reference wiring, genes placed by orthology)
* Key: -> activation, -| inhibition, => induced expression, =| repressed expression, --- binding, -+- dissociation, ..> indirect effect, -/- lost interaction, ... state change.
* N8A98_23185 [pleC] -> N8A98_19435 [pleD] (phosphorylation)
* N8A98_23185 [pleC] -| N8A98_19440 [divK] (dephosphorylation)
* N8A98_23185 [pleC] --- N8A98_02670 [divJ]
* N8A98_19440 [divK] -| N8A98_16910 [cckA]
* N8A98_16910 [cckA] -> N8A98_13175 [chpT] (phosphorylation)
* N8A98_13175 [chpT] -> N8A98_13205 [ctrA] (phosphorylation)
* N8A98_13175 [chpT] -| N8A98_11640 [cpdR] (phosphorylation)
* N8A98_13205 [ctrA] => N8A98_19440 [divK]; N8A98_16030 [ftsQ]; ftsZ; ftsA; N8A98_16005 [ftsW]; N8A98_16010 [murG]; N8A98_04370 [ccrM]; N8A98_06155 [flp]/N8A98_08050 [flp]/N8A98_14875 [flp]; N8A98_19435 [pleD]
* N8A98_02670 [divJ] -> N8A98_19440 [divK]; N8A98_19435 [pleD] (phosphorylation)
* dnaA => N8A98_22095 [dnaB]/N8A98_22405 [dnaB]
* lon -| N8A98_04370 [ccrM]
* the complex of N8A98_17045 [clpP]/N8A98_20015 [clpP] + clpX -| N8A98_13205 [ctrA]
* the complex of N8A98_17045 [clpP]/N8A98_20015 [clpP] + clpX -| N8A98_11640 [cpdR]

## Genes
* lon (N8A98_20000): endopeptidase La [K01338; EC 3.4.21.53]
* N8A98_17045: ATP-dependent Clp protease proteolytic subunit [K01358; EC 3.4.21.92]
* N8A98_20015: ATP-dependent Clp protease proteolytic subunit [K01358; EC 3.4.21.92]
* dnaA (N8A98_08455): chromosomal replication initiator protein DnaA [K02313]
* N8A98_22095: replicative DNA helicase [K02314; EC 5.6.2.3]
* N8A98_22405: DnaB-like helicase C-terminal domain-containing protein [K02314; EC 5.6.2.3]
* N8A98_19435: PleD family two-component system response regulator [K02488; EC 2.7.7.65]
* N8A98_16010: UDP-N-acetylglucosamine--N-acetylmuramyl-(pentapeptide) pyrophosphoryl-undecaprenol N-acetylglucosamine transferase [K02563; EC 2.4.1.227]
* N8A98_06155: Flp family type IVb pilin [K02651]
* N8A98_08050: Flp family type IVb pilin [K02651]
* N8A98_14875: Flp family type IVb pilin [K02651]
* ftsZ (N8A98_16050): cell division protein FtsZ [K03531]
* clpX (N8A98_20010): ATP-dependent Clp protease ATP-binding subunit ClpX [K03544]
* N8A98_16005: putative lipid II flippase FtsW [K03588; EC 2.4.99.28]
* N8A98_16030: FtsQ-type POTRA domain-containing protein [K03589]
* ftsA (N8A98_16035): cell division protein FtsA [K03590]
* N8A98_23185: HAMP domain-containing histidine kinase [K07716; EC 2.7.13.3]
* N8A98_02670: PAS domain-containing sensor histidine kinase [K11357; EC 2.7.13.3]
* N8A98_19440: response regulator [K11443]
* rseP (N8A98_20355): RIP metalloprotease RseP [K11749; EC 3.4.24.-]
* N8A98_04370: DNA methyltransferase [K13581; EC 2.1.1.72]
* N8A98_13205: response regulator transcription factor [K13584]
* N8A98_16910: response regulator [K13587; EC 2.7.13.3]
* N8A98_13175: histidine phosphotransferase family protein [K13588]
* N8A98_11640: response regulator [K13589]
